Pantothenate and CoA biosynthesis in Aliivibrio finisterrensis
Subsystem of Aliivibrio_finisterrensis_MAG_02_testmultiplegenomes (TheMEMOLab/SalmonMicrobialGenomeAtlas_SMGA), a genome-scale metabolic model of Aliivibrio finisterrensis. It holds 12 reactions and 9 genes.
The model file names no subsystems; reactions are grouped by the subsystem or pathway that their identifiers have in BiGG, VMH, KEGG or MetaCyc, so a group may be only a fragment of its pathway.

1. Pantoate NADP plus 2 oxidoreductase, EC 1.1.1.169
   NADP+ + pant_R <-> H+ + NADPH + 2-Dehydropantoate  (cytosol)
   Genes: Aliivibrio_finisterrensis_MAG_02__testmultiplegenomes.RAST.CDS.3503

2. 5 10 Methylenetetrahydrofolate 3 methyl 2 oxobutanoate hydroxymethyltransferase, EC 2.1.2.11
   H2O + 5,10-Methylenetetrahydrofolate + 3-Methyl-2-oxobutanoate <-> 5,6,7,8-Tetrahydrofolate + 2-Dehydropantoate  (cytosol)
   Genes: Aliivibrio_finisterrensis_MAG_02__testmultiplegenomes.RAST.CDS.4722

3. ATP pantothenate 4 phosphotransferase, EC 2.7.1.33, 2.7.1.34
   ATP + Pantetheine -> H+ + ADP + Pantetheine 4'-phosphate  (cytosol)
   Genes: Aliivibrio_finisterrensis_MAG_02__testmultiplegenomes.RAST.CDS.3145

4. ATP pantetheine 4 phosphate adenylyltransferase, EC 2.7.7.3
   ATP + Pantetheine 4'-phosphate -> Diphosphate + Dephospho-CoA  (cytosol)
   Genes: Aliivibrio_finisterrensis_MAG_02__testmultiplegenomes.RAST.CDS.4432

5. ATP dephospho CoA 3 phosphotransferase, EC 2.7.1.24
   ATP + Dephospho-CoA -> H+ + ADP + CoA  (cytosol)
   Genes: Aliivibrio_finisterrensis_MAG_02__testmultiplegenomes.RAST.CDS.4741

6. 2 3 Dihydroxy 3 methylbutanoate NADP plus oxidoreductase isomerizing, EC 1.1.1.86
   H+ + NADPH + alac_S <-> NADP+ + (R)-2,3-Dihydroxy-3-methylbutanoate  (cytosol)
   Genes: Aliivibrio_finisterrensis_MAG_02__testmultiplegenomes.RAST.CDS.5395

7. 2 3 Dihydroxy 3 methylbutanoate hydro lyase, EC 4.2.1.9
   (R)-2,3-Dihydroxy-3-methylbutanoate -> H2O + 3-Methyl-2-oxobutanoate  (cytosol)
   Genes: Aliivibrio_finisterrensis_MAG_02__testmultiplegenomes.RAST.CDS.4098

8. CoA apo acyl carrier protein pantetheinephosphotransferase, EC 2.7.8.-, 2.7.8.7
   CoA + Apoprotein <-> Adenosine 3',5'-bisphosphate + ACP  (cytosol)
   Genes: Aliivibrio_finisterrensis_MAG_02__testmultiplegenomes.RAST.CDS.2106

9. ATP pantothenate 4 phosphotransferase, EC 2.7.1.33
   ATP + pnto_R -> H+ + ADP + D-4'-Phosphopantothenate  (cytosol)
   Genes: Aliivibrio_finisterrensis_MAG_02__testmultiplegenomes.RAST.CDS.3145

10. 4 Phosphopantothenate L cysteine ligase, EC 6.3.2.5
   CTP + L-Cysteine + D-4'-Phosphopantothenate -> 2 H+ + Diphosphate + CMP + N-((R)-4-Phosphopantothenoyl)-L-cysteine  (cytosol)
   Genes: Aliivibrio_finisterrensis_MAG_02__testmultiplegenomes.RAST.CDS.5209

11. N R 4 Phosphopantothenoyl L cysteine carboxy lyase, EC 4.1.1.36
   H+ + N-((R)-4-Phosphopantothenoyl)-L-cysteine -> CO2 + Pantetheine 4'-phosphate  (cytosol)
   Genes: Aliivibrio_finisterrensis_MAG_02__testmultiplegenomes.RAST.CDS.5209

12. 4 Phosphopantothenate L cysteine ligase, EC 6.3.2.5, 6.3.2.51
   ATP + L-Cysteine + D-4'-Phosphopantothenate -> 2 H+ + Diphosphate + AMP + N-((R)-4-Phosphopantothenoyl)-L-cysteine  (cytosol)
   Genes: Aliivibrio_finisterrensis_MAG_02__testmultiplegenomes.RAST.CDS.5209